Two-component system - Desulfovibrio subterraneus
KEGG pathway dsb02020
Organism: Desulfovibrio subterraneus (Prokaryotes > Bacteria > Thermodesulfobacteriota > Desulfovibrio)
Genes are placed on KEGG's reference pathway by orthology. The organism may not use every step.
Class: Environmental Information Processing > Signal transduction

Two-component signal transduction systems enable bacteria to sense, respond, and adapt to changes in their environment or in their intracellular state. Each two-component system consists of a sensor protein-histidine kinase (HK) and a response regulator (RR). In the prototypical two-component pathway, the sensor HK phosphorylates its own conserved His residue in response to a signal(s) in the environment. Subsequently, the phosphoryl group of HK is transferred onto a specific Asp residue on the RR. The activated RR can then effect changes in cellular physiology, often by regulating gene expression. Two-component pathways thus often enable cells to sense and respond to stimuli by inducing changes in transcription.

Interactions and regulation (reference wiring, genes placed by orthology):
* Orthophosphate is linked to LN040_12740 [phoR] (relation type not given).
* LN040_12740 [phoR] activates LN040_01050 [phoB] by phosphorylation.
* LN040_01050 [phoB] induces expression of LN040_04310 [ALP]/LN040_14525 [ALP].
* LN040_10050 [cpxR] induces expression of LN040_02905 [degP].
* csrA induces expression of LN040_00975 [barA].
* glnD activates LN040_00045 [glnB].
* Zinc cation/Lead is linked to LN040_12810 [zraS] (relation type not given).
* LN040_12810 [zraS] activates LN040_12815 [zraR] by phosphorylation.
* LN040_12815 [zraR] induces expression of LN040_12795 [zraP].
* Nitrogen is linked to LN040_15340 [ntrY] (relation type not given).
* LN040_15340 [ntrY] activates LN040_15325 [ntrX] by phosphorylation.
* LN040_15325 [ntrX] induces expression of LN040_00575 [nifA]/LN040_01500 [nifA]/LN040_09560 [nifA].
* The complex of LN040_03365 [cheA]/LN040_03565 [cheA]/LN040_14390 [cheA] + LN040_01100 [mcp] group (LN040_01100 [mcp], LN040_01450 [mcp], LN040_01575 [mcp], LN040_01660 [mcp], LN040_02015 [mcp], LN040_02855 [mcp], LN040_02920 [mcp], LN040_05405 [mcp], LN040_05465 [mcp], LN040_07200 [mcp], LN040_07555 [mcp], LN040_07625 [mcp], LN040_08000 [mcp], LN040_09295 [mcp], LN040_09405 [mcp], LN040_09410 [mcp], LN040_09550 [mcp], LN040_10465 [mcp], LN040_11230 [mcp], LN040_12735 [mcp], LN040_12910 [mcp], LN040_12960 [mcp], LN040_13115 [mcp], LN040_13175 [mcp], LN040_13200 [mcp], LN040_14285 [mcp], LN040_14360 [mcp], LN040_14730 [mcp], LN040_15385 [mcp], LN040_15730 [mcp], LN040_16370 [mcp], LN040_17390 [mcp]) + LN040_03050 [cheW]/LN040_03375 [cheW]/LN040_15650 [cheW] activates LN040_01935 [cheY] group (LN040_01935 [cheY], LN040_03370 [cheY], LN040_03570 [cheY], LN040_07770 [cheY], LN040_09210 [cheY], LN040_12700 [cheY], LN040_14380 [cheY]), LN040_03395 [cheB] group (LN040_03395 [cheB], LN040_03555 [cheB], LN040_12535 [cheB], LN040_12605 [cheB], LN040_17420 [cheBR]) and LN040_05005 [cheV] group (LN040_05005 [cheV], LN040_07665 [cheV], LN040_09245 [cheV], LN040_15055 [cheV]) by phosphorylation.
* LN040_03395 [cheB] group inhibits LN040_01100 [mcp] group by demethylation.
* LN040_03385 [cheR] group (LN040_03385 [cheR], LN040_03560 [cheR], LN040_05805 [cheR], LN040_12540 [cheR], LN040_12610 [cheR], LN040_17420 [cheBR]) activates LN040_01100 [mcp] group by methylation.
* LN040_11930 [lytS] activates LN040_11925 [lytT] by phosphorylation.
* flgM inhibits LN040_09205 [fliA].

Genes:
* LN040_12740: HAMP domain-containing protein [K07636; EC 2.7.13.3]
* LN040_01050: response regulator transcription factor [K07657]
* LN040_04310: alkaline phosphatase [K01077; EC 3.1.3.1]
* LN040_14525: alkaline phosphatase [K01077; EC 3.1.3.1]
* LN040_04685: phosphate ABC transporter substrate-binding protein [K02040]
* LN040_17125: phosphate ABC transporter substrate-binding protein [K02040]
* LN040_01180: response regulator transcription factor [K07659]
* LN040_10050: response regulator transcription factor [K07662]
* LN040_02905: Do family serine endopeptidase [K04771; EC 3.4.21.107]
* LN040_17030: efflux RND transporter periplasmic adaptor subunit [K07799]
* LN040_17025: efflux RND transporter permease subunit [K07788]
* LN040_13775: TolC family protein [K07796]
* LN040_13760: efflux RND transporter periplasmic adaptor subunit [K07798]
* LN040_13755: efflux RND transporter permease subunit [K07787]
* LN040_02005: flagellin [K02406]
* LN040_03415: flagellin [K02406]
* LN040_04970: flagellin [K02406]
* LN040_10040: flagellin [K02406]
* LN040_14725: flagellin [K02406]
* LN040_09205: FliA/WhiG family RNA polymerase sigma factor [K02405]
* LN040_00435: motility protein A [K02556]
* LN040_02050: MotA/TolQ/ExbB proton channel family protein [K02556]
* LN040_07755: MotA/TolQ/ExbB proton channel family protein [K02556]
* LN040_13575: MotA/TolQ/ExbB proton channel family protein [K02556]
* LN040_01720: molecular chaperone TorD family protein [K03533]
* LN040_17200: tripartite tricarboxylate transporter permease [K07793]
* LN040_17210: tripartite tricarboxylate transporter substrate binding protein [K07795]
* dnaA (LN040_00005): chromosomal replication initiator protein DnaA [K02313]
* LN040_11495: chromosomal replication initiator DnaA [K02313]
* LN040_11930: histidine kinase [K07704; EC 2.7.13.3]
* LN040_11925: LytTR family DNA-binding domain-containing protein [K07705]
* LN040_00975: response regulator [K07678; EC 2.7.13.3]
* csrA (LN040_08420): carbon storage regulator CsrA [K03563]
* LN040_07480: Flp family type IVb pilin [K02651]
* cpaB (LN040_07490): Flp pilus assembly protein CpaB [K02279]
* LN040_07495: type II and III secretion system protein family protein [K02280]
* LN040_07505: response regulator [K02282]
* LN040_07510: CpaF family protein [K02283; EC 7.4.2.8]
* LN040_07515: type II secretion system F family protein [K12510]
* LN040_07520: type II secretion system F family protein [K12511]
* glnD (LN040_00050): [protein-PII] uridylyltransferase [K00990; EC 2.7.7.59]
* LN040_00045: P-II family nitrogen regulator [K04751]
* LN040_12825: glutamine synthetase III [K01915; EC 6.3.1.2]
* LN040_12955: glutamine synthetase family protein [K01915; EC 6.3.1.2]
* LN040_15340: PAS domain S-box protein [K13598; EC 2.7.13.3]
* LN040_15325: sigma-54 dependent transcriptional regulator [K13599]
* LN040_00575: sigma 54-interacting transcriptional regulator [K02584]
* LN040_01500: sigma 54-interacting transcriptional regulator [K02584]
* LN040_09560: sigma 54-interacting transcriptional regulator [K02584]
* LN040_12810: PAS domain S-box protein [K07709; EC 2.7.13.3]
* LN040_12815: sigma-54 dependent transcriptional regulator [K07713]
* LN040_12795: periplasmic heavy metal sensor [K07803]
* LN040_14795: sigma-54 dependent transcriptional regulator [K07714]
* LN040_17220: PAS domain S-box protein [K08475; EC 2.7.13.3]
* LN040_17225: sigma-54 dependent transcriptional regulator [K10126]
* rpoN (LN040_02385): RNA polymerase factor sigma-54 [K03092]
* LN040_03690: hydrogenase small subunit [K06282; EC 1.12.99.6]
* LN040_03695: nickel-dependent hydrogenase large subunit [K06281; EC 1.12.99.6]
* LN040_03385: protein-glutamate O-methyltransferase CheR [K00575; EC 2.1.1.80]
* LN040_03560: protein-glutamate O-methyltransferase CheR [K00575; EC 2.1.1.80]
* LN040_05805: protein-glutamate O-methyltransferase CheR [K00575; EC 2.1.1.80]
* LN040_12540: protein-glutamate O-methyltransferase CheR [K00575; EC 2.1.1.80]
* LN040_12610: protein-glutamate O-methyltransferase CheR [K00575; EC 2.1.1.80]
* LN040_17420: PAS domain-containing protein [K13924; EC 2.1.1.80, 3.1.1.61]
* LN040_01100: Cache 3/Cache 2 fusion domain-containing protein [K03406]
* LN040_01450: methyl-accepting chemotaxis protein [K03406]
* LN040_01575: methyl-accepting chemotaxis protein [K03406]
* LN040_01660: methyl-accepting chemotaxis protein [K03406]
* LN040_02015: methyl-accepting chemotaxis protein [K03406]
* LN040_02855: methyl-accepting chemotaxis protein [K03406]
* LN040_02920: methyl-accepting chemotaxis protein [K03406]
* LN040_05405: methyl-accepting chemotaxis protein [K03406]
* LN040_05465: methyl-accepting chemotaxis protein [K03406]
* LN040_07200: methyl-accepting chemotaxis protein [K03406]
* LN040_07555: methyl-accepting chemotaxis protein [K03406]
* LN040_07625: methyl-accepting chemotaxis protein [K03406]
* LN040_08000: methyl-accepting chemotaxis protein [K03406]
* LN040_09295: methyl-accepting chemotaxis protein [K03406]
* LN040_09405: methyl-accepting chemotaxis protein [K03406]
* LN040_09410: methyl-accepting chemotaxis protein [K03406]
* LN040_09550: methyl-accepting chemotaxis protein [K03406]
* LN040_10465: methyl-accepting chemotaxis protein [K03406]
* LN040_11230: methyl-accepting chemotaxis protein [K03406]
* LN040_12735: methyl-accepting chemotaxis protein [K03406]
* LN040_12910: methyl-accepting chemotaxis protein [K03406]
* LN040_12960: methyl-accepting chemotaxis protein [K03406]
* LN040_13115: methyl-accepting chemotaxis protein [K03406]
* LN040_13175: HAMP domain-containing methyl-accepting chemotaxis protein [K03406]
* LN040_13200: methyl-accepting chemotaxis protein [K03406]
* LN040_14285: methyl-accepting chemotaxis protein [K03406]
* LN040_14360: methyl-accepting chemotaxis protein [K03406]
* LN040_14730: methyl-accepting chemotaxis protein [K03406]
* LN040_15385: methyl-accepting chemotaxis protein [K03406]
* LN040_15730: bacteriohemerythrin [K03406]
* LN040_16370: methyl-accepting chemotaxis protein [K03406]
* LN040_17390: methyl-accepting chemotaxis protein [K03406]
* LN040_03050: chemotaxis protein CheW [K03408]
* LN040_03375: chemotaxis protein CheW [K03408]
* LN040_15650: chemotaxis protein CheW [K03408]
* LN040_03365: Hpt domain-containing protein [K03407; EC 2.7.13.3]
* LN040_03565: chemotaxis protein CheA [K03407; EC 2.7.13.3]
* LN040_14390: chemotaxis protein CheW [K03407; EC 2.7.13.3]
* LN040_01935: response regulator [K03413]
* LN040_03370: response regulator [K03413]
* LN040_03570: response regulator [K03413]
* LN040_07770: response regulator [K03413]
* LN040_09210: chemotaxis response regulator CheY [K03413]
* LN040_12700: response regulator [K03413]
* LN040_14380: response regulator [K03413]
* LN040_03395: chemotaxis response regulator protein-glutamate methylesterase [K03412; EC 3.1.1.61, 3.5.1.44]
* LN040_03555: chemotaxis response regulator protein-glutamate methylesterase [K03412; EC 3.1.1.61, 3.5.1.44]
* LN040_12535: chemotaxis protein CheB [K03412; EC 3.1.1.61, 3.5.1.44]
* LN040_12605: chemotaxis protein CheB [K03412; EC 3.1.1.61, 3.5.1.44]
* LN040_05005: chemotaxis protein [K03415]
* LN040_07665: chemotaxis protein [K03415]
* LN040_09245: chemotaxis protein [K03415]
* LN040_15055: chemotaxis protein [K03415]
* dctP (LN040_00550): TRAP transporter substrate-binding protein DctP [K11688]
* LN040_04900: TRAP transporter substrate-binding protein [K11688]
* LN040_06985: DctP family TRAP transporter solute-binding subunit [K11688]
* LN040_11470: TRAP transporter substrate-binding protein [K11688]
* LN040_11665: TRAP transporter substrate-binding protein [K11688]
* LN040_12450: TRAP transporter substrate-binding protein [K11688]
* dctP (LN040_13415): TRAP transporter substrate-binding protein DctP [K11688]
* LN040_00555: TRAP transporter small permease [K11689]
* LN040_06990: TRAP transporter small permease [K11689]
* LN040_09420: TRAP transporter small permease subunit [K11689]
* LN040_11475: TRAP transporter small permease [K11689]
* LN040_12445: TRAP transporter small permease [K11689]
* LN040_13410: TRAP transporter small permease [K11689]
* LN040_00560: TRAP transporter large permease [K11690]
* LN040_06995: TRAP transporter large permease [K11690]
* LN040_09415: TRAP transporter large permease subunit [K11690]
* LN040_11480: TRAP transporter large permease [K11690]
* LN040_12440: TRAP transporter large permease [K11690]
* LN040_13405: TRAP transporter large permease [K11690]
* LN040_04905: TRAP transporter large permease subunit [K21393]
* LN040_02240: c-type cytochrome [K08738]
* LN040_12295: cytochrome ubiquinol oxidase subunit I [K00425; EC 7.1.1.7]
* cydB (LN040_12300): cytochrome d ubiquinol oxidase subunit II [K00426; EC 7.1.1.7]
* LN040_08890: TolC family protein [K12340]
* LN040_17340: polysaccharide biosynthesis/export family protein [K01991]
* LN040_14965: response regulator [K20974; EC 2.7.13.3]
* flgM (LN040_08430): flagellar biosynthesis anti-sigma factor FlgM [K02398]
* wecB (LN040_10500): UDP-N-acetylglucosamine 2-epimerase (non-hydrolyzing) [K13019; EC 5.1.3.23]
